Organism: Pseudomonas orientalis. Proteins placed by automatic annotation (unreviewed entries).

Other members. Genes: efp (SAMN04490197_5582, A0A0R2ZYR7)

Pathway: polypeptide chain elongation (protein biosynthesis) in Pseudomonas orientalis.
